2-deoxy-D-ribose 1-phosphate degradation in Listeria monocytogenes 10403S

Class: Carbohydrate degradation. Proteins placed by automatic annotation (unreviewed entries).

Sub-pathway: D-glyceraldehyde 3-phosphate and acetaldehyde from 2-deoxy-alpha-D-ribose 1-phosphate
Step 2 of 2: deoxyribose-phosphate aldolase (EC 4.1.2.4). Genes: deoC (LMRG_01143, A0A0H3GDJ6)
  2-deoxy-D-ribose 5-phosphate = D-glyceraldehyde 3-phosphate + acetaldehyde [RHEA:12821]
